Afp
Organism: Mus musculus (translated from human by orthology)
Evidence: text mining, prediction, high-throughput screens or automatic expansion of pathway diagrams; not curated as such by hand
Identifier: P02772
Protein name: Alpha-fetoprotein

Text-mined or predicted regulation:
1. Cebpb (CCAAT/enhancer-binding protein beta) induces transcription of Afp [ENCODE-distal, ExTRI, GEREDB, RegNetwork, TRED, DoRothEA confidence D; PMID 1377818, 7518671, 7549116]
2. Dbp (D site-binding protein) induces transcription of Afp [ExTRI; PMID 2958390, 7518671]
3. Nkx2-1 (Homeobox protein Nkx-2.1) regulates transcription of Afp [PAZAR, DoRothEA confidence D; PMID 11549270, 1689301]
4. Nr5a2 induces transcription of Afp [ExTRI; PMID 12865342, 8668203]
5. Rora (Nuclear receptor ROR-alpha) induces transcription of Afp [ExTRI, GEREDB; PMID 11058961, 12379144]
6. Tbp (TATA-box-binding protein) regulates transcription of Afp [ENCODE-distal, PAZAR, DoRothEA confidence D; PMID 11549270, 1689301]
7. Cebpg (CCAAT/enhancer-binding protein gamma) induces transcription of Afp [ExTRI; PMID 7549116]
8. Foxa2 (Hepatocyte nuclear factor 3-beta) induces transcription of Afp [ENCODE-proximal, GEREDB; PMID 18666263]
9. Foxn1 (Forkhead box protein N1) induces transcription of Afp [ExTRI; PMID 23173703]
10. Hif1a (Hypoxia-inducible factor 1-alpha) induces transcription of Afp [ExTRI; PMID 11861398]
11. Lhx4 (LIM/homeobox protein Lhx4) induces transcription of Afp [ExTRI; PMID 21965270]
12. Myc (Myc proto-oncogene protein) induces transcription of Afp [ExTRI; PMID 11861398]
13. Nr5a1 (Steroidogenic factor 1) induces transcription of Afp [ExTRI; PMID 12865342]
14. Onecut1 (Hepatocyte nuclear factor 6) induces transcription of Afp [ExTRI, GEREDB; PMID 12379144]
15. Pdx1 (Pancreas/duodenum homeobox protein 1) induces transcription of Afp [GEREDB; PMID 17705277]
16. Skil (Ski-like protein) induces transcription of Afp [ExTRI; PMID 15657445]
17. Tp73 (Tumor protein p73) induces transcription of Afp [ExTRI; PMID 16203738]
18. Zfp384 induces transcription of Afp [ExTRI; PMID 1718972]
19. Transcription factors without a cited paper, each regulates transcription of Afp: Arid2, Cebpd, Etv4, Lef1, Mbd4, Mybl2, Nr2f6, Sox13 [ReMap, DoRothEA confidence D]; Chd2, E2f6, Hey1, Mafk, Max, Tal1, Yy1 [ENCODE-distal]; Ctcf, Gata3 [PAZAR, DoRothEA confidence D]; Ep300 [ENCODE-distal, ENCODE-proximal]; Gata2 [ENCODE-distal, PAZAR, DoRothEA confidence D]; Rela [RegNetwork, TRED, DoRothEA confidence D]; Tcf4 [ENCODE-proximal]